Isoleucine, leucine, valine biosynthesis in Leptogranulimonas caecicola TOC12

Genome GCF_023168405.1 (Actinomycetota); 6 of 11 orthologous groups present.

- IlvB, Acetolactate synthase large subunit (COG0028; EC 2.2.1.6): OR601_RS07705 (WP_265591611.1, 598 aa)
  2 pyruvate + H(+) = (2S)-2-acetolactate + CO2
- LeuA, Isopropylmalate synthase (COG0119; EC 2.3.3.13): OR601_RS01255 (WP_265591923.1, 511 aa)
  3-methyl-2-oxobutanoate + acetyl-CoA + H2O = (2S)-2-isopropylmalate + CoA + H(+)
- LeuC, 3-isopropylmalate dehydratase large subunit (COG0065; EC 4.2.1.33): OR601_RS01260 (WP_265591924.1, 421 aa)
  (2R,3S)-3-isopropylmalate = (2S)-2-isopropylmalate
- LeuD, 3-isopropylmalate dehydratase small subunit (COG0066; EC 4.2.1.33): OR601_RS01265 (WP_265591925.1, 184 aa)
  (2R,3S)-3-isopropylmalate = (2S)-2-isopropylmalate
- IlvE, Branched-chain amino acid aminotransferase (COG0115; EC 2.6.1.42): OR601_RS07100 (WP_265591513.1, 363 aa)
  L-leucine + 2-oxoglutarate = 4-methyl-2-oxopentanoate + L-glutamate
- AspB, Alanine aminotransferase (COG0436; EC 2.6.1.2): OR601_RS00850 (WP_265592353.1, 394 aa), OR601_RS04705 (WP_265591188.1, 404 aa), OR601_RS05340 (WP_265591267.1, 375 aa), OR601_RS06955 (WP_265591489.1, 380 aa), OR601_RS07620 (WP_265591601.1, 387 aa)
  L-alanine + 2-oxoglutarate = pyruvate + L-glutamate
Not found in this genome: IlvA (COG1171), IlvH (COG0440), IlvC (COG0059), IlvD (COG0129), TyrB (COG1448)
